Hexose metabolism in Rhizopus delemar RA 99-880

Class: Carbohydrate metabolism. Proteins placed by automatic annotation (unreviewed entries).

Member: aldose 1-epimerase (EC 5.1.3.3). Genes: RO3G_02920 (I1BPT6)
  alpha-D-glucose = beta-D-glucose [RHEA:10264]
